# Hippo signaling pathway - fly - Cheilinus undulatus (humphead wrasse)
KEGG pathway cud04391
Organism: Cheilinus undulatus (humphead wrasse) (Eukaryotes > Animals > Fishes > other Teleostei)
The steps and any description are KEGG's general ones. This genome's genes are matched to them by orthology.
Class: Environmental Information Processing > Signal transduction

Interactions and regulation (reference wiring, genes placed by orthology)
Key: -> activation, -| inhibition, => induced expression, =| repressed expression, --- binding, -+- dissociation, ..> indirect effect, -/- lost interaction, ... state change.
fjx1 -| 121518614 [DCHS1_2]
121518614 [DCHS1_2] --- 121516541 [FAT4]
csnk1e/121529640 [CSNK1E] -> 121516541 [FAT4] (phosphorylation)
lix1l -> 121516541 [FAT4]
llgl1/llgl2 -| prkci
prkci -> rassf2b/rassf4a (indirect effect)
rassf2b/rassf4a -| stk3
stk3 -> lats1/lats2; mob1a/121525071 [MOB1] (phosphorylation)
lats1/lats2 -| yap1/121518462 [YAP1] (phosphorylation)
actb1/actb2/121509467 [ACTB_G1] -| lats1/lats2 (indirect effect)
rereb/rerea --- 121516541 [FAT4]
fjx1 -> 121516541 [FAT4]
tp63 -> stk3
mapk8a group (mapk8a, mapk9, mapk10, mapk8b) -| lats1/lats2 (indirect effect)
nf2a/nf2b --- wwc1
nf2a/nf2b -> sav1
wwc1 -> sav1
the complex of yap1/121518462 [YAP1] + tead3b group (tead3b, tead1a, tead1b, tead3a, 121514438 [TEAD]) => ccne2/ccne1/121524066 [CCNE]; mych/myca/121520189 [MYC]; wwc1; fjx1; crb1/121520220 [CRB]; wnt1
crb1/121520220 [CRB] --- crb1/121520220 [CRB]
ajuba/121508378 [AJUBA]/121513381 [AJUBA] -| sav1; lats1/lats2
llgl1/llgl2 -| yap1/121518462 [YAP1] (indirect effect)
the complex of tshz3b group (tshz3b, 121513323 [TSHZ], 121514751 [TSHZ], 121517482 [TSHZ], 121523180 [TSHZ]) + yap1/121518462 [YAP1] => mych/myca/121520189 [MYC]

Genes
wnt1 (121517604): wingless-type MMTV integration site family, member 1 [K03209]
ppp2r1bb (121516533): serine/threonine-protein phosphatase 2A 65 kDa regulatory subunit A beta isoform [K03456]
ppp2r2ca (121508474): protein phosphatase 2, regulatory subunit B, gamma a [K04354]
ppp2r2aa (121509332): serine/threonine-protein phosphatase 2A 55 kDa regulatory subunit B alpha isoform isoform X1 [K04354]
ppp2r2d (121510977): serine/threonine-protein phosphatase 2A 55 kDa regulatory subunit B delta isoform [K04354]
121515862: serine/threonine-protein phosphatase 2A 55 kDa regulatory subunit B beta isoform isoform X1 [K04354]
ppp2r2ba (121516751): serine/threonine-protein phosphatase 2A 55 kDa regulatory subunit B beta isoform isoform X1 [K04354]
ppp2r2ab (121525055): serine/threonine-protein phosphatase 2A 55 kDa regulatory subunit B alpha isoform [K04354]
mych (121506822): myelocytomatosis oncogene homolog [K04377]
121520189: transcriptional regulator Myc-like isoform X1 [K04377]
myca (121527273): transcriptional regulator Myc-A isoform X1 [K04377]
121509686: serine/threonine-protein phosphatase 2A catalytic subunit beta isoform [K04382; EC 3.1.3.16]
121516574: serine/threonine-protein phosphatase 2A catalytic subunit alpha isoform-like [K04382; EC 3.1.3.16]
121518827: serine/threonine-protein phosphatase 2A catalytic subunit alpha isoform [K04382; EC 3.1.3.16]
stk3 (121523366): serine/threonine kinase 3 [K04412]
mapk8a (121510585): mitogen-activated protein kinase 8 isoform X1 [K04440; EC 2.7.11.24]
mapk9 (121516088): mitogen-activated protein kinase 9 isoform X1 [K04440; EC 2.7.11.24]
mapk10 (121525050): mitogen-activated protein kinase 10 isoform X1 [K04440; EC 2.7.11.24]
mapk8b (121528815): mitogen-activated protein kinase 8 isoform X1 [K04440; EC 2.7.11.24]
smad1 (121508314): mothers against decapentaplegic homolog 1 [K04676]
rereb (121507002): arginine-glutamic acid dipeptide repeats protein isoform X1 [K05628]
rerea (121516949): arginine-glutamic acid dipeptide repeats protein isoform X1 [K05628]
actb1 (121507739): actin, cytoplasmic 1 [K05692]
121509467: actin, cytoplasmic [K05692]
actb2 (121529367): actin, cytoplasmic 2 [K05692]
prkci (121520347): protein kinase C iota type [K06069; EC 2.7.11.13]
pals1b (121520886): MAGUK p55 subfamily member 5 [K06091]
pals1a (121526008): MAGUK p55 subfamily member 5 [K06091]
pard6a (121515796): partitioning defective 6 homolog alpha [K06093]
pard6b (121517594): partitioning defective 6 homolog beta [K06093]
pard6gb (121523199): par-6 family cell polarity regulator gamma b [K06093]
llgl1 (121503386): lethal(2) giant larvae protein [K06094]
llgl2 (121528219): lethal(2) giant larvae protein [K06094]
121505034: multiple PDZ domain protein [K06095]
si:dkey-92j12.5 (121508447): multiple PDZ domain protein [K06095]
ccne2 (121513779): G1/S-specific cyclin-E2 [K06626]
ccne1 (121516381): G1/S-specific cyclin-E1 [K06626]
121524066: G1/S-specific cyclin-E2-like isoform X1 [K06626]
121518565: 14-3-3 protein epsilon [K06630]
mob1a (121509824): MOB kinase activator 1 [K06685]
121525071: MOB kinase activator 1 [K06685]
lats1 (121521317): serine/threonine-protein kinase LATS1 [K08791; EC 2.7.11.1]
lats2 (121522161): serine/threonine-protein kinase LATS2 [K08791; EC 2.7.11.1]
csnk1e (121528261): casein kinase I [K08960; EC 2.7.11.1]
121529640: casein kinase I isoform X1 [K08960; EC 2.7.11.1]
tshz3b (121510255): teashirt homolog 3b [K09236]
121513323: teashirt homolog 1-like [K09236]
121514751: teashirt homolog 3-like [K09236]
121517482: teashirt homolog 2 isoform X1 [K09236]
121523180: teashirt homolog 1-like [K09236]
tead3b (121506867): TEA domain family member 3 b isoform X1 [K09448]
121514438: transcriptional enhancer factor TEF-3-like [K09448]
tead1a (121515418): transcriptional enhancer factor TEF-1a [K09448]
tead1b (121516636): transcriptional enhancer factor TEF-1 isoform X1 [K09448]
tead3a (121518088): transcriptional enhancer factor TEF-5 isoform X1 [K09448]
rassf2b (121510098): Ras association domain-containing protein 2/4 [K09851]
rassf4a (121511002): Ras association domain-containing protein 2/4 [K09851]
tp63 (121512483): tumor protein 63 isoform X1 [K10149]
121512285: disks large homolog 1-like isoform X1 [K12076]
dlg1b (121519831): discs large homolog 1-like protein isoform X1 [K12076]
scrib (121527147): protein scribble [K16175]
121518614: protocadherin-16-like [K16507]
121516541: protocadherin Fat 4 [K16669]
lix1l (121524157): LIX1-like protein [K16673]
fjx1 (121514694): four-jointed box protein 1 [K16674]
zdhhc18a (121513725): palmitoyltransferase ZDHHC18a isoform X1 [K16675; EC 2.3.1.225]
zdhhc14 (121521365): palmitoyltransferase ZDHHC14 [K16675; EC 2.3.1.225]
121524047: palmitoyltransferase ZDHHC18-B-like [K16675; EC 2.3.1.225]
121526661: palmitoyltransferase ZDHHC14-like isoform X1 [K16675; EC 2.3.1.225]
121512653: lipoma-prefererred partner [K16676]
crb1 (121512220): LOW QUALITY PROTEIN: protein crumbs homolog 1 [K16681]
121520220: protein crumbs homolog 1-like [K16681]
ajuba (121504595): LIM domain-containing protein ajuba [K16682]
121508378: Wilms tumor protein 1-interacting protein homolog isoform X1 [K16682]
121513381: LIM domain-containing protein 1-like [K16682]
nf2a (121509813): merlin [K16684]
nf2b (121518936): merlin [K16684]
wwc1 (121518660): protein KIBRA [K16685]
sav1 (121526301): scaffold protein salvador [K16686]
121518462: transcriptional coactivator YAP1 [K16687]
yap1 (121520957): transcriptional coactivator YAP1 [K16687]
dlg5a (121510937): discs large protein 5 [K24050]
121528128: discs large protein 5 [K24050]
